# Caprolactam degradation - Methylibium sp. Pch-M
KEGG pathway metp00930
Organism: Methylibium sp. Pch-M (Prokaryotes > Bacteria > Betaproteobacteria > Methylibium)
The steps and any description are KEGG's general ones. This genome's genes are matched to them by orthology.
Only part of this genome's gene assignments is listed here.
Class: Metabolism > Xenobiotics biodegradation and metabolism

Reactions
  5-Carboxy-2-pentenoyl-CoA => (3S)-3-Hydroxyadipyl-CoA. 5-Carboxy-2-pentenoyl-CoA + H2O <=> (3S)-3-Hydroxyadipyl-CoA (R06942, EC 4.2.1.17). Catalysed by enoyl-CoA hydratase: C1M51_12100.
